Exchange and demand reactions in Eudoraea adriatica DSM 19308
Subsystem of EMBL GEMs Eudoraea adriatica DSM 19308, a genome-scale metabolic model of Eudoraea adriatica DSM 19308. It holds 147 reactions.

Boundary reactions, extracellular space, both ways: D-Glucose; H2O; H+; 3,4-Dihydroxybenzoate; L-Leucine; 3-Methylbutanoic acid; 4-Aminobenzoate; L-Alanine; Chloride; 5-Dehydro-D-gluconate; L-Arabinose; L Arabinitol; Acetoacetate; Acetaldehyde; Acetate; Choline; Phosphate; Adenosine; Ammonium; Agmatine; 2-Oxoglutarate; L-Malate; L-Asparagine; D-Alanine; L-Glutamine; Glycine; Maltose; Amylose (n=300 repeat units, alpha-1,4-glc); Fe3+; L-Lysine; Ornithine; L-Aspartate; Arsenite; Arsenate; Potassium; L-Proline; Methanol; Butyrate (n-C4:0); Calcium; Cellulose (n=6 repeating units); Cellulose (n=4 repeating units); Choline sulfate; Citrate; Magnesium; Mn2+; Co2+; Zinc; Succinate; Formate; CO2; Cu2+; O2; L-Glutamate; Cytidine; Deoxyadenosine; Decanoate (n-C10:0); Deoxycytidine; D-Serine; Deoxyuridine; Celluose (n=500 repeating units, beta-1,4 glc); D-Galacturonate; Ethanolamine; Ethanol; H2; Fe2+; Enterochelin; Fe-enterobactin; D-Fructose; Fructoselysine; L-Fucose; Fumarate; D-Glucose 1-phosphate; Sn-Glycero-3-phosphoethanolamine; Glycerophosphoglycerol; Alpha-D-Galactose 1-phosphate; D-Galactose; D-Galactarate; Galactitol; Reduced glutathione; D-Gluconate; D-Glucuronate; Beta-1,3/1,4-glucan (Barley, n=1500, Glc beta1->3,4 Glc); Beta-1,3/1,4-glucan (Barley, n=6, Glc beta1->3,4 Glc); Beta-1,3/1,4-glucan (Barley, n=4, Glc beta1->3,4 Glc); Glycerol 3-phosphate; D-Glyceraldehyde; Glycolate; Glycogen (n=1500 repeat units) (glc alpha 1,4/6 glc); Glycerol; 4-Amino-4-deoxy-L-arabinose modified core oligosaccharide lipid A (G. metallireducens, variant 2); Guanine; Hydrogen sulfide; 4-Hydroxyphenylacetate; Hypoxanthine; Isobutyrate; L-Idonate; L-Isoleucine; Myo-Inositol; KDO(2)-lipid IV(A); Alpha L Arabinan; Lactose; L-alanine-D-glutamate; L-alanine-L-glutamate; KDO(2)-lipid (A); L-Lactate; Laminaribiose; Laminarin (n=30 repeat units, beta -1,3 glc); Undecaprenyl diphosphate; NMN; Nitrite; N Ribosylnicotinamide C11H15N2O5; Nitrate; Uridine; Undecaprenyl diphosphate galactose-rhamnose-mannose-abequose-acetyl; Octanoate (n-C8:0); Phthiocerol dimycocerosate A (Mtb); Propionate (n-C3:0); L-Prolinylglycine; Putrescine; Pyridoxine; Pyruvate; Sulfate; L-Valine; Urea; Salmochelin-S2-Fe-III; Salmochelin-S4-Fe-III; Salmochelin-S4; Salmochelin-SX; D-Sorbitol; Sulfur; D-tartrate; Thiamin; Thymidine; Toluene; Trehalose; Undecaprenyl phosphate; Vanillin; Vanillate; Xanthine; Xylan (4 backbone units, 1 glcur side chain); Xylotriose; D-Xylose; Xylobiose.

Boundary reactions, cytosol, leaves the system: 5'-deoxyribose; Heme O; Lipoate (protein bound); Siroheme.